Alanine, aspartate and glutamate metabolism - Eumetopias jubatus (Steller sea lion)
KEGG pathway eju00250
Organism: Eumetopias jubatus (Steller sea lion) (Eukaryotes > Animals > Mammals > Carnivora)
The steps and any description are KEGG's general ones. This genome's genes are matched to them by orthology.
Class: Metabolism > Amino acid metabolism

GABA (gamma-Aminobutyrate) shunt (module M00027, complete in this genome):
Step 1: L-Glutamate => 4-Aminobutanoate. L-Glutamate <=> 4-Aminobutanoate + CO2 (R00261, EC 4.1.1.15). Catalysed by glutamate decarboxylase: GAD1 (114224321), GAD2 (114217326).
Step 2: 4-Aminobutanoate <=> Succinate semialdehyde. 4-Aminobutanoate + 2-Oxoglutarate <=> Succinate semialdehyde + L-Glutamate (R01648, EC 2.6.1.19). Catalysed by 4-aminobutyrate aminotransferase / (S)-3-amino-2-methylpropionate transaminase: ABAT (114219935).
Step 3: Succinate semialdehyde => Succinate. Succinate semialdehyde + NAD+ + H2O <=> Succinate + NADH + H+ (R00713, EC 1.2.1.24). Catalysed by succinate-semialdehyde dehydrogenase: ALDH5A1 (114212572).

Further reactions:
* L-Glutamate <=> Ammonia + 2-Oxoglutarate. L-Glutamate + NAD+ + H2O <=> 2-Oxoglutarate + Ammonia + NADH + H+ (R00243, EC 1.4.1.3). Catalysed by glutamate dehydrogenase (NAD(P)+): 114197375, GLUD1 (114205201).
* L-Glutamate <=> Ammonia + 2-Oxoglutarate. L-Glutamate + NADP+ + H2O <=> 2-Oxoglutarate + Ammonia + NADPH + H+ (R00248, EC 1.4.1.3). Catalysed by glutamate dehydrogenase (NAD(P)+): 114197375, GLUD1.
* L-Glutamate => L-Glutamine. ATP + L-Glutamate + Ammonia <=> ADP + Orthophosphate + L-Glutamine (R00253, EC 6.3.1.2). Catalysed by glutamine synthetase: GLUL (114222813).
* L-Glutamine => Ammonia + L-Glutamate. L-Glutamine + H2O <=> L-Glutamate + Ammonia (R00256, EC 3.5.1.2, 6.3.5.5). Catalysed by glutaminase: GLS2 (114215078), GLS (114223935); carbamoyl-phosphate synthase / aspartate carbamoyltransferase / dihydroorotase: CAD (114205877).
* Ammonia => Carbamoyl phosphate. 2 ATP + Ammonia + CO2 + H2O <=> 2 ADP + Orthophosphate + Carbamoyl phosphate (R00149, EC 6.3.4.16). Catalysed by carbamoyl-phosphate synthase (ammonia): CPS1 (114215934).
* L-Glutamine => Carbamoyl phosphate. 2 ATP + L-Glutamine + HCO3- + H2O <=> 2 ADP + Orthophosphate + L-Glutamate + Carbamoyl phosphate (R00575, EC 6.3.5.5). Catalysed by carbamoyl-phosphate synthase / aspartate carbamoyltransferase / dihydroorotase: CAD.
* 2-Oxoglutaramate => 2-Oxoglutarate. 2-Oxoglutaramate + H2O <=> 2-Oxoglutarate + Ammonia (R00269, EC 3.5.1.3). Catalysed by omega-amidase: NIT2 (114221098).
* L-Glutamine => D-Glucosamine 6-phosphate. L-Glutamine + D-Fructose 6-phosphate <=> L-Glutamate + D-Glucosamine 6-phosphate (R00768, EC 2.6.1.16). Catalysed by glutamine---fructose-6-phosphate transaminase (isomerizing): GFPT2 (114201219), GFPT1 (114218928).
* L-Glutamine => 5-Phosphoribosylamine. 5-Phosphoribosylamine + Diphosphate + L-Glutamate <=> L-Glutamine + 5-Phospho-alpha-D-ribose 1-diphosphate + H2O (R01072, EC 2.4.2.14). Catalysed by amidophosphoribosyltransferase: PPAT (114206810).
* (S)-1-Pyrroline-5-carboxylate <=> L-Glutamate. (S)-1-Pyrroline-5-carboxylate + NAD+ + 2 H2O <=> L-Glutamate + NADH + H+ (R00707, EC 1.2.1.88). Catalysed by 1-pyrroline-5-carboxylate dehydrogenase: ALDH4A1 (114213297).
* (S)-1-Pyrroline-5-carboxylate <=> L-Glutamate. (S)-1-Pyrroline-5-carboxylate + NADP+ + 2 H2O <=> L-Glutamate + NADPH + H+ (R00708, EC 1.2.1.88). Catalysed by 1-pyrroline-5-carboxylate dehydrogenase: ALDH4A1.
* Citrate => beta-Citryl-L-glutamate. ATP + Citrate + L-Glutamate <=> ADP + Orthophosphate + beta-Citryl-L-glutamate (R10677, EC 6.3.1.17). Catalysed by beta-citrylglutamate/N-acetylaspartylglutamate synthase: RIMKLB (114221687).
* L-Alanine <=> Pyruvate. L-Alanine + 2-Oxoglutarate <=> Pyruvate + L-Glutamate (R00258, EC 2.6.1.2). Catalysed by alanine transaminase: GPT (114201106), GPT2 (114199373).
* L-Alanine => Pyruvate. L-Alanine + Glyoxylate <=> Pyruvate + Glycine (R00369, EC 2.6.1.44). Catalysed by alanine-glyoxylate transaminase / (R)-3-amino-2-methylpropionate-pyruvate transaminase: AGXT2 (114204858); alanine-glyoxylate transaminase / serine-glyoxylate transaminase / serine-pyruvate transaminase: AGXT (114210876).
* 2-Oxosuccinamate => Oxaloacetate. 2-Oxosuccinamate + H2O <=> Oxaloacetate + Ammonia (R00348, EC 3.5.1.3). Catalysed by omega-amidase: NIT2.
* L-Aspartate <=> Oxaloacetate. L-Aspartate + 2-Oxoglutarate <=> Oxaloacetate + L-Glutamate (R00355, EC 2.6.1.1). Catalysed by aspartate aminotransferase, cytoplasmic: GOT1L1 (114202232), GOT1 (114205315); aspartate aminotransferase, mitochondrial: GOT2 (114202043).
* L-Aspartate => Oxaloacetate. L-Aspartate + H2O + Oxygen <=> Oxaloacetate + Ammonia + Hydrogen peroxide (R00357, EC 1.4.3.2). Catalysed by L-amino-acid oxidase: 114224205, IL4I1 (114199615).
* D-Aspartate => Oxaloacetate. D-Aspartate + H2O + Oxygen <=> Oxaloacetate + Ammonia + Hydrogen peroxide (R00359, EC 1.4.3.1). Catalysed by D-aspartate oxidase: DDO (114209952).
* L-Asparagine => L-Aspartate. L-Asparagine + H2O <=> L-Aspartate + Ammonia (R00485, EC 3.5.1.1). Catalysed by L-asparaginase / beta-aspartyl-peptidase: ASRGL1 (114220371).
* L-Aspartate => N-Acetyl-L-aspartate. Acetyl-CoA + L-Aspartate <=> CoA + N-Acetyl-L-aspartate (R00487, EC 2.3.1.17). Catalysed by aspartate N-acetyltransferase: ASPNAT (114198313).
* N-Acetyl-L-aspartate => L-Aspartate. N-Acetyl-L-aspartate + H2O <=> Acetate + L-Aspartate (R00488, EC 3.5.1.15). Catalysed by aspartoacylase: ASPA (114202301).
* L-Aspartate <=> L-Asparagine. ATP + L-Aspartate + L-Glutamine + H2O <=> AMP + Diphosphate + L-Asparagine + L-Glutamate (R00578, EC 6.3.5.4). Catalysed by asparagine synthase (glutamine-hydrolysing): ASNS (114220975).
* L-Aspartate => N6-(1,2-Dicarboxyethyl)-AMP. GTP + IMP + L-Aspartate <=> GDP + Orthophosphate + N6-(1,2-Dicarboxyethyl)-AMP (R01135, EC 6.3.4.4). Catalysed by adenylosuccinate synthase: ADSS1 (114204669), ADSS2 (114215515).
* N6-(1,2-Dicarboxyethyl)-AMP => Fumarate. N6-(1,2-Dicarboxyethyl)-AMP <=> Fumarate + AMP (R01083, EC 4.3.2.2). Catalysed by adenylosuccinate lyase: ADSL (114218546).
* L-Aspartate => N-Carbamoyl-L-aspartate. Carbamoyl phosphate + L-Aspartate <=> Orthophosphate + N-Carbamoyl-L-aspartate (R01397, EC 2.1.3.2). Catalysed by carbamoyl-phosphate synthase / aspartate carbamoyltransferase / dihydroorotase: CAD.
* L-Aspartate => N-(L-Arginino)succinate. ATP + L-Citrulline + L-Aspartate <=> AMP + Diphosphate + N-(L-Arginino)succinate (R01954, EC 6.3.4.5). Catalysed by argininosuccinate synthase: ASS1 (114198861).
* N-(L-Arginino)succinate => Fumarate. N-(L-Arginino)succinate <=> Fumarate + L-Arginine (R01086, EC 4.3.2.1). Catalysed by argininosuccinate lyase: ASL (114214480).
* N-Acetyl-L-aspartate => N-Acetylaspartylglutamate. ATP + N-Acetyl-L-aspartate + L-Glutamate <=> ADP + Orthophosphate + N-Acetylaspartylglutamate (R10678, EC 6.3.2.41, 6.3.2.42). Catalysed by beta-citrylglutamate/N-acetylaspartylglutamate synthase: RIMKLB; N-acetylaspartylglutamate/N-acetylaspartylglutamylglutamate synthase: RIMKLA (114224206).
* N-Acetylaspartylglutamate => N-Acetyl-L-aspartate. N-Acetylaspartylglutamate + H2O <=> N-Acetyl-L-aspartate + L-Glutamate (R10687, EC 3.4.17.21). Catalysed by glutamate carboxypeptidase II (folate hydrolase 1): FOLH1 (114199711).
* N-Acetylaspartylglutamate => N-Acetylaspartylglutamylglutamate. ATP + N-Acetylaspartylglutamate + L-Glutamate <=> ADP + Orthophosphate + N-Acetylaspartylglutamylglutamate (R10693, EC 6.3.2.42). Catalysed by N-acetylaspartylglutamate/N-acetylaspartylglutamylglutamate synthase: RIMKLA.
* N-Acetylaspartylglutamylglutamate => N-Acetylaspartylglutamate. N-Acetylaspartylglutamylglutamate + H2O <=> N-Acetylaspartylglutamate + L-Glutamate (R10688, EC 3.4.17.21). Catalysed by glutamate carboxypeptidase II (folate hydrolase 1): FOLH1.

Compounds on the reference map, across all species:
Ammonia; Pyruvate; L-Glutamate; 2-Oxoglutarate; Oxaloacetate; L-Alanine; Succinate; L-Aspartate; L-Glutamine; Fumarate; L-Asparagine; Citrate; Carbamoyl phosphate; Succinate semialdehyde; 4-Aminobutanoate; D-Glucosamine 6-phosphate; D-Aspartate; N-Carbamoyl-L-aspartate; 2-Oxoglutaramate; N-Acetyl-L-aspartate; 2-Oxosuccinamate; 5-Phosphoribosylamine; N-(L-Arginino)succinate; N6-(1,2-Dicarboxyethyl)-AMP; (S)-1-Pyrroline-5-carboxylate; N-Acetylaspartylglutamate; beta-Citryl-L-glutamate; N-Acetylaspartylglutamylglutamate

Modules complete in this genome:
* GABA (gamma-Aminobutyrate) shunt (M00027)

Related pathways:
* Glycolysis / Gluconeogenesis; Citrate cycle (TCA cycle); Arginine biosynthesis; Purine metabolism; Pyrimidine metabolism; Glycine, serine and threonine metabolism; Arginine and proline metabolism; Histidine metabolism; beta-Alanine metabolism; D-Amino acid metabolism; Glutathione metabolism; Amino sugar and nucleotide sugar metabolism; Pyruvate metabolism; Glyoxylate and dicarboxylate metabolism; Butanoate metabolism; Nicotinate and nicotinamide metabolism; Pantothenate and CoA biosynthesis; Porphyrin metabolism; Nitrogen metabolism
